Organism: Pasteurella felis. Proteins placed by automatic annotation (unreviewed entries).

Sub-pathway: UDP-alpha-D-glucuronate from UDP-alpha-D-glucose
Step 1 of 1: UDP-glucose 6-dehydrogenase (EC 1.1.1.22). Genes: B0188_09280 (A0A1T0AW97)
  UDP-alpha-D-glucose + 2 NAD(+) + H2O = UDP-alpha-D-glucuronate + 2 NADH + 3 H(+) [RHEA:23596]

Pathway: UDP-alpha-D-glucuronate biosynthesis (nucleotide-sugar biosynthesis) in Pasteurella felis.
